# Secondary metabolism > phenolics > flavonoid biosynthesis > aurones > aureusidin synthase

Organism: Olea europaea
Source: MapMan bin assignment (PLAZA 5.0)

Genes assigned to this bin (19):
Oeu001300.1, Oeu004699.1, Oeu005714.1, Oeu005716.1, Oeu005717.1, Oeu009241.1, Oeu009242.1, Oeu009245.1, Oeu009882.1, Oeu020007.1, Oeu020008.1, Oeu023166.1, Oeu058419.1, Oeu058420.1, Oeu058421.1, Oeu058422.1, Oeu058423.1, Oeu058424.1, Oeu058425.1

Identifier: 9.2.2.8.1
Parent bin: Secondary metabolism > phenolics > flavonoid biosynthesis > aurones
